Organism: Acinetobacter piscicola. Proteins placed by automatic annotation (unreviewed entries).

Sub-pathway: L-valine from pyruvate
Step 1 of 4: acetolactate synthase (EC 2.2.1.6). Genes: ilvN (G0028_03215, A0A4V1W184), G0028_03210 (A0A7S6VUK8)
  2 pyruvate + H(+) = (2S)-2-acetolactate + CO2 [RHEA:25249]
Step 2 of 4: ketol-acid reductoisomerase (NADP(+)) (EC 1.1.1.86); ketol-acid reductoisomerase [NAD(P)(+)] (EC 1.1.1.383). Genes: ilvC (G0028_03220, A0A4Q4GV39)
  (2R)-2,3-dihydroxy-3-methylbutanoate + NADP(+) = (2S)-2-acetolactate + NADPH + H(+) [RHEA:22068]
  (2R,3R)-2,3-dihydroxy-3-methylpentanoate + NADP(+) = (S)-2-ethyl-2-hydroxy-3-oxobutanoate + NADPH + H(+) [RHEA:13493]
Step 3 of 4: dihydroxy-acid dehydratase (EC 4.2.1.9). Genes: ilvD (G0028_00160, A0A7S7AG26)
  (2R,3R)-2,3-dihydroxy-3-methylpentanoate = (S)-3-methyl-2-oxopentanoate + H2O [RHEA:27694]
  (2R)-2,3-dihydroxy-3-methylbutanoate = 3-methyl-2-oxobutanoate + H2O [RHEA:24809]
Step 4 of 4: branched-chain-amino-acid transaminase (EC 2.6.1.42). Genes: ilvE (G0028_03450, A0A4Q4GVB3)
  L-leucine + 2-oxoglutarate = 4-methyl-2-oxopentanoate + L-glutamate [RHEA:18321]
  L-isoleucine + 2-oxoglutarate = (S)-3-methyl-2-oxopentanoate + L-glutamate [RHEA:24801]
  L-valine + 2-oxoglutarate = 3-methyl-2-oxobutanoate + L-glutamate [RHEA:24813]

Pathway: L-valine biosynthesis (amino-acid biosynthesis) in Acinetobacter piscicola.
